Organism: Rippkaea orientalis PCC 8801, genome GCF_000021805.1 (Cyanobacteriota); 1 of 7 orthologous groups of one pathway present.

- NqrB, Na+-transporting NADH:ubiquinone oxidoreductase, subunit NqrB (COG1805; EC 7.2.1.1): PCC8801_RS09590 (WP_012595274.1, 282 aa)
  a ubiquinone + n Na(+)(in) + NADH + H(+) = a ubiquinol + n Na(+)(out) + NAD(+)
Not found in this genome: NqrA (COG1726), NqrC (COG2869), NqrD (COG1347), NqrE (COG2209), NqrF (COG2871), NqrM (COG2991)

Pathway or system: Na+-translocating NADH dehydrogenase.
